# Pentose phosphate pathway - Bombus vancouverensis nearcticus
KEGG pathway bvan00030
Organism: Bombus vancouverensis nearcticus (Eukaryotes > Animals > Insects > Hymenoptera)
The steps and any description are KEGG's general ones. This genome's genes are matched to them by orthology.
Class: Metabolism > Carbohydrate metabolism

The pentose phosphate pathway is a process of glucose turnover that produces NADPH as reducing equivalents and pentoses as essential parts of nucleotides. There are two different phases in the pathway. One is irreversible oxidative phase in which glucose-6P is converted to ribulose-5P by oxidative decarboxylation, and NADPH is generated. The other is reversible non-oxidative phase in which phosphorylated sugars are interconverted to generate xylulose-5P, ribulose-5P, and ribose-5P. Phosphoribosyl pyrophosphate (PRPP) formed from ribose-5P is an activated compound used in the biosynthesis of histidine and purine/pyrimidine nucleotides. This pathway map also shows the Entner-Doudoroff pathway where 6-P-gluconate is dehydrated and then cleaved into pyruvate and glyceraldehyde-3P.

Pentose phosphate pathway (Pentose phosphate cycle) (module M00004, complete in this genome)
1. beta-D-Glucose 6-phosphate => D-Glucono-1,5-lactone 6-phosphate. beta-D-Glucose 6-phosphate + NADP+ <=> D-Glucono-1,5-lactone 6-phosphate + NADPH + H+ (R02736, EC 1.1.1.363, 1.1.1.49). Catalysed by glucose-6-phosphate 1-dehydrogenase: Zw (117159814). Alternatively: beta-D-Glucose 6-phosphate + NAD+ <=> D-Glucono-1,5-lactone 6-phosphate + NADH + H+ (R10907, EC 1.1.1.363). Catalysed by glucose-6-phosphate 1-dehydrogenase: Zw.
2. D-Glucono-1,5-lactone 6-phosphate => 6-Phospho-D-gluconate. D-Glucono-1,5-lactone 6-phosphate + H2O <=> 6-Phospho-D-gluconate (R02035, EC 3.1.1.31). Catalysed by 6-phosphogluconolactonase: Pgls (117160716).
3. 6-Phospho-D-gluconate => D-Ribulose 5-phosphate. 6-Phospho-D-gluconate + NADP+ <=> D-Ribulose 5-phosphate + CO2 + NADPH + H+ (R01528, EC 1.1.1.44). Catalysed by 6-phosphogluconate dehydrogenase: Pgd (117157005). Alternatively: 6-Phospho-D-gluconate + NAD+ <=> D-Ribulose 5-phosphate + CO2 + NADH + H+ (R10221, EC 1.1.1.343). Catalysed by 6-phosphogluconate dehydrogenase: Pgd.
4. D-Ribulose 5-phosphate <=> D-Xylulose 5-phosphate (R01529, EC 5.1.3.1). Catalysed by ribulose-phosphate 3-epimerase: Rpe (117166510).
5. From the product of step 3: D-Ribulose 5-phosphate <=> D-Ribose 5-phosphate. D-Ribose 5-phosphate <=> D-Ribulose 5-phosphate (R01056, EC 5.3.1.6). Catalysed by ribose 5-phosphate isomerase A: Rpi (117164331).
6. D-Ribose 5-phosphate + D-Xylulose 5-phosphate <=> Sedoheptulose 7-phosphate + D-Glyceraldehyde 3-phosphate. Sedoheptulose 7-phosphate + D-Glyceraldehyde 3-phosphate <=> D-Ribose 5-phosphate + D-Xylulose 5-phosphate (R01641, EC 2.2.1.1). Catalysed by transketolase: 117157999.
7. Sedoheptulose 7-phosphate + D-Glyceraldehyde 3-phosphate <=> D-Erythrose 4-phosphate + D-Fructose 6-phosphate (R08575, EC 2.2.1.2). Catalysed by transaldolase: Taldo (117166001).
8. D-Erythrose 4-phosphate + D-Xylulose 5-phosphate <=> D-Fructose 6-phosphate + D-Glyceraldehyde 3-phosphate. D-Fructose 6-phosphate + D-Glyceraldehyde 3-phosphate <=> D-Erythrose 4-phosphate + D-Xylulose 5-phosphate (R01067, EC 2.2.1.1). Catalysed by transketolase: 117157999.
9. D-Fructose 6-phosphate <=> alpha-D-Glucose 6-phosphate. alpha-D-Glucose 6-phosphate <=> D-Fructose 6-phosphate (R13199, EC 5.3.1.9). Catalysed by glucose-6-phosphate isomerase: Pgi (117166225).
10. alpha-D-Glucose 6-phosphate <=> beta-D-Glucose 6-phosphate (R02739, EC 5.3.1.9). Catalysed by glucose-6-phosphate isomerase: Pgi.

Further reactions
  D-Fructose 6-phosphate => D-Fructose 1,6-bisphosphate. ATP + D-Fructose 6-phosphate <=> ADP + D-Fructose 1,6-bisphosphate (R00756, EC 2.7.1.11). Catalysed by 6-phosphofructokinase 1: Pfk (117158408).
  D-Fructose 1,6-bisphosphate <=> D-Glyceraldehyde 3-phosphate. D-Fructose 1,6-bisphosphate <=> Glycerone phosphate + D-Glyceraldehyde 3-phosphate (R01068, EC 4.1.2.13). Catalysed by fructose-bisphosphate aldolase, class I: Ald1 (117161550), 117161554.
  D-Ribose 5-phosphate <=> 5-Phospho-alpha-D-ribose 1-diphosphate. ATP + D-Ribose 5-phosphate <=> AMP + 5-Phospho-alpha-D-ribose 1-diphosphate (R01049, EC 2.7.6.1). Catalysed by ribose-phosphate pyrophosphokinase: Prps (117153630).
  D-Fructose 1,6-bisphosphate => D-Fructose 6-phosphate. D-Fructose 1,6-bisphosphate + H2O <=> D-Fructose 6-phosphate + Orthophosphate (R00762, EC 3.1.3.11). Catalysed by fructose-1,6-bisphosphatase I: fbp (117166006).
  alpha-D-Glucose 6-phosphate <=> beta-D-Fructose 6-phosphate (R02740, EC 5.3.1.9). Catalysed by glucose-6-phosphate isomerase: Pgi.
  D-Glycerate => 2-Phospho-D-glycerate. D-Glycerate + ATP <=> 2-Phospho-D-glycerate + ADP (R08572, EC 2.7.1.165). Catalysed by glycerate 2-kinase: 117159476, 117163632.
  D-Glucose => D-Glucono-1,5-lactone. D-Glucose + Quinone <=> D-Glucono-1,5-lactone + Hydroquinone (R00305, EC 1.1.5.9). Catalysed by glucose 1-dehydrogenase (FAD, quinone): 117157571, 117161470, 117161573, 117166274, 117166291.
  D-Glucono-1,5-lactone => D-Gluconic acid. D-Glucono-1,5-lactone + H2O <=> D-Gluconic acid (R01519, EC 3.1.1.17). Catalysed by gluconolactonase: 117154619, 117154621.
  D-Ribose <=> D-Ribose 5-phosphate. ATP + D-Ribose <=> ADP + D-Ribose 5-phosphate (R01051, EC 2.7.1.15). Catalysed by ribokinase: 117160627.
  alpha-D-Ribose 1-phosphate <=> D-Ribose 5-phosphate (R01057, EC 5.4.2.2, 5.4.2.7). Catalysed by phosphoglucomutase: Pgm1 (117157290); phosphoglucomutase / phosphopentomutase: Pgm2a (117156048).
  2-Deoxy-D-ribose 1-phosphate <=> 2-Deoxy-D-ribose 5-phosphate (R02749, EC 5.4.2.7). Catalysed by phosphoglucomutase / phosphopentomutase: Pgm2a.
  2-Deoxy-D-ribose 5-phosphate <=> D-Glyceraldehyde 3-phosphate. 2-Deoxy-D-ribose 5-phosphate <=> D-Glyceraldehyde 3-phosphate + Acetaldehyde (R01066, EC 4.1.2.4). Catalysed by deoxyribose-phosphate aldolase: Dera (117158501).
  Deoxyribose <=> 2-Deoxy-D-ribose 5-phosphate. 2-Deoxy-D-ribose 5-phosphate + ADP <=> Deoxyribose + ATP (R02750, EC 2.7.1.15). Catalysed by ribokinase: 117160627.

Modules complete in this genome
  Pentose phosphate pathway (Pentose phosphate cycle) (M00004)
  PRPP biosynthesis, ribose-5P => PRPP (M00005)
  Pentose phosphate pathway, oxidative phase, glucose-6P => ribulose-5P (M00006)
  Pentose phosphate pathway, non-oxidative phase, fructose-6P => ribose-5P (M00007)
